Organism: Carpinus fangiana
Source: MapMan bin assignment (PLAZA 5.0)

Component PYL/RCAR (8):
Cfa008528, Cfa001259, Cfa003816, Cfa016371, Cfa017946, Cfa017128, Cfa012438, Cfa000615

Regulatory phosphatase component (1):
Cfa003561

MapMan bin: Phytohormone action > abscisic acid > perception and signalling > receptor activities > cytoplasm-localized receptor complex
Identifier: 11.1.2.1.1
Parent bin: Phytohormone action > abscisic acid > perception and signalling > receptor activities
Child terms with annotated genes: Phytohormone action > abscisic acid > perception and signalling > receptor activities > cytoplasm-localized receptor complex > receptor component PYL/RCAR (8); Phytohormone action > abscisic acid > perception and signalling > receptor activities > cytoplasm-localized receptor complex > regulatory phosphatase component (1)
